Lipoprotein biosynthesis (N-acyl transfer) in Verticiella sediminum

Class: Protein modification. Proteins placed by automatic annotation (unreviewed entries).

Member: apolipoprotein N-acyltransferase (EC 2.3.1.269). Genes: lnt (FOZ76_13160, A0A556AM17)
  N-terminal S-1,2-diacyl-sn-glyceryl-L-cysteinyl-[lipoprotein] + a glycerophospholipid = N-acyl-S-1,2-diacyl-sn-glyceryl-L-cysteinyl-[lipoprotein] + a 2-acyl-sn-glycero-3-phospholipid + H(+) [RHEA:48228]
